A KEGG organism pathway
Organism: Thermosulfurimonas marina (Prokaryotes > Bacteria > Thermodesulfobacteriota > Thermosulfurimonas)
The steps and any description are KEGG's general ones. This genome's genes are matched to them by orthology.

## Reaction sequence 1 (genes listed for only part of it)
1) 5-Phospho-alpha-D-ribose 1-diphosphate <=> 1-(5-Phospho-D-ribosyl)-ATP. 1-(5-Phospho-D-ribosyl)-ATP + Diphosphate <=> ATP + 5-Phospho-alpha-D-ribose 1-diphosphate (R01071, EC 2.4.2.17). Catalysed by ATP phosphoribosyltransferase: FVE67_03235.
2) 1-(5-Phospho-D-ribosyl)-ATP => Phosphoribosyl-AMP. Reaction R04035. No gene is listed for this step.
3) Phosphoribosyl-AMP => 5-(5-Phospho-D-ribosylaminoformimino)-1-(5-phosphoribosyl)-imidazole-4-carboxamide. Phosphoribosyl-AMP + H2O <=> 5-(5-Phospho-D-ribosylaminoformimino)-1-(5-phosphoribosyl)-imidazole-4-carboxamide (R04037, EC 3.5.4.19). Catalysed by phosphoribosyl-AMP cyclohydrolase: hisI (FVE67_03230).
4) 5-(5-Phospho-D-ribosylaminoformimino)-1-(5-phosphoribosyl)-imidazole-4-carboxamide <=> N-(5'-Phospho-D-1'-ribulosylformimino)-5-amino-1-(5''-phospho-D-ribosyl)-4-imidazolecarboxamide (R04640, EC 5.3.1.16). Catalysed by phosphoribosylformimino-5-aminoimidazole carboxamide ribotide isomerase: hisA (FVE67_03465).
5) N-(5'-Phospho-D-1'-ribulosylformimino)-5-amino-1-(5''-phospho-D-ribosyl)-4-imidazolecarboxamide => D-erythro-1-(Imidazol-4-yl)glycerol 3-phosphate. N-(5'-Phospho-D-1'-ribulosylformimino)-5-amino-1-(5''-phospho-D-ribosyl)-4-imidazolecarboxamide + L-Glutamine <=> D-erythro-1-(Imidazol-4-yl)glycerol 3-phosphate + 1-(5'-Phosphoribosyl)-5-amino-4-imidazolecarboxamide + L-Glutamate (R04558, EC 4.3.2.10). Catalysed by imidazole glycerol-phosphate synthase: hisF (FVE67_08195).
6) D-erythro-1-(Imidazol-4-yl)glycerol 3-phosphate => 3-(Imidazol-4-yl)-2-oxopropyl phosphate. D-erythro-1-(Imidazol-4-yl)glycerol 3-phosphate <=> 3-(Imidazol-4-yl)-2-oxopropyl phosphate + H2O (R03457, EC 4.2.1.19). Catalysed by imidazoleglycerol-phosphate dehydratase: hisB (FVE67_03455).
7) 3-(Imidazol-4-yl)-2-oxopropyl phosphate <=> L-Histidinol phosphate. L-Histidinol phosphate + 2-Oxoglutarate <=> 3-(Imidazol-4-yl)-2-oxopropyl phosphate + L-Glutamate (R03243, EC 2.6.1.9). Catalysed by histidinol-phosphate aminotransferase: FVE67_08840.
8) L-Histidinol phosphate => L-Histidinol. Reaction R03013. No gene is listed for this step.
9) L-Histidinol => L-Histidinal. L-Histidinol + NAD+ <=> L-Histidinal + NADH + H+ (R03012, EC 1.1.1.23). Catalysed by histidinol dehydrogenase: hisD (FVE67_06935).
10) L-Histidinal => L-Histidine. L-Histidinal + H2O + NAD+ <=> L-Histidine + NADH + H+ (R01163, EC 1.1.1.23). Catalysed by histidinol dehydrogenase: hisD.

This pathway is Histidine metabolism - Thermosulfurimonas marina.
KEGG pathway tmai00340
Class: Metabolism > Amino acid metabolism
